Organism: Callorhinus ursinus. Proteins placed by automatic annotation (unreviewed entries).

Sub-pathway: hypotaurine from L-cysteine
Step 1 of 2: cysteine dioxygenase (EC 1.13.11.20). Genes: CDO1 (A0A3Q7N5F7)
  L-cysteine + O2 = 3-sulfino-L-alanine + H(+) [RHEA:20441]

Pathway: taurine biosynthesis (organosulfur biosynthesis) in Callorhinus ursinus.
